DNA replication - Pseudomonas paraeruginosa PA7
KEGG pathway pap03030
Organism: Pseudomonas paraeruginosa PA7 (Prokaryotes > Bacteria > other Gammaproteobacteria > Pseudomonas)
The steps and any description are KEGG's general ones. This genome's genes are matched to them by orthology.
Class: Genetic Information Processing > Replication and repair

Genes
- PSPA7_1893: putative nuclease [K02342; EC 2.7.7.7]
- dnaQ (PSPA7_3480): DNA polymerase III, epsilon subunit [K02342; EC 2.7.7.7]
- dnaE (PSPA7_1499): DNA polymerase III, alpha chain [K02337; EC 2.7.7.7]
- PSPA7_3801: DNA polymerase III subunit tau [K02343; EC 2.7.7.7]
- holB (PSPA7_2200): DNA polymerase III, delta prime subunit [K02341; EC 2.7.7.7]
- holA (PSPA7_1119): DNA polymerase III, delta subunit [K02340; EC 2.7.7.7]
- holC (PSPA7_1281): DNA polymerase III, chi subunit [K02339; EC 2.7.7.7]
- dnaN (PSPA7_0002): DNA polymerase III, beta subunit [K02338; EC 2.7.7.7]
- dnaB2 (PSPA7_4444): replicative DNA helicase [K02314; EC 5.6.2.3]
- dnaB1 (PSPA7_5658): replicative DNA helicase [K02314; EC 5.6.2.3]
- dnaG (PSPA7_0719): DNA primase [K02316; EC 2.7.7.101]
- ssb (PSPA7_0868): single-stranded DNA-binding protein [K03111]
- PSPA7_4462: Ssb [K03111]
- rnhA (PSPA7_3481): ribonuclease H [K03469; EC 3.1.26.4]
- rnhB (PSPA7_1497): ribonuclease HII [K03470; EC 3.1.26.4]
- polA (PSPA7_6293): DNA polymerase I [K02335; EC 2.7.7.7]
- ligA (PSPA7_3804): DNA ligase, NAD-dependent [K01972; EC 6.5.1.2]
